Organism: Microdochium bolleyi. Proteins placed by automatic annotation (unreviewed entries).

Sub-pathway: 2-hydroxy-3-oxobutyl phosphate from D-ribulose 5-phosphate
Step 1 of 1: 3,4-dihydroxy-2-butanone-4-phosphate synthase (EC 4.1.99.12). Genes: Micbo1qcDRAFT_150970 (A0A136IUM7)
  D-ribulose 5-phosphate = (2S)-2-hydroxy-3-oxobutyl phosphate + formate + H(+) [RHEA:18457]

Sub-pathway: riboflavin from 2-hydroxy-3-oxobutyl phosphate and 5-amino-6-(D-ribitylamino)uracil
Step 1 of 2: 6,7-dimethyl-8-ribityllumazine synthase (EC 2.5.1.78). Genes: Micbo1qcDRAFT_131529 (A0A136JFL4)
  (2S)-2-hydroxy-3-oxobutyl phosphate + 5-amino-6-(D-ribitylamino)uracil = 6,7-dimethyl-8-(1-D-ribityl)lumazine + phosphate + 2 H2O + H(+) [RHEA:26152]

Pathway: riboflavin biosynthesis (cofactor biosynthesis) in Microdochium bolleyi.
